RNA degradation - Microcystis ichthyoblabe
KEGG pathway micd03018
Organism: Microcystis ichthyoblabe (Prokaryotes > Bacteria > Cyanobacteriota > Microcystis)
Projected from a reference pathway through KEGG orthologs, so not all of it need apply to this organism.
Only part of this genome's gene assignments is listed here.
Class: Genetic Information Processing > Folding, sorting and degradation

The correct processing, quality control and turnover of cellular RNA molecules are critical to many aspects in the expression of genetic information. In eukaryotes, two major pathways of mRNA decay exist and both pathways are initiated by poly(A) shortening of the mRNA. In the 5' to 3' pathway, this is followed by decapping which then permits the 5' to 3' exonucleolytic degradation of transcripts. In the 3' to 5' pathway, the exosome, a large multisubunit complex, plays a key role. The exosome exists in archaeal cells, too. In bacteria, endoribonuclease E, a key enzyme involved in RNA decay and processing, organizes a protein complex called degradosome. RNase E or R interacts with the phosphate-dependent exoribonuclease polynucleotide phosphorylase, DEAD-box helicases, and additional factors in the RNA-degrading complex.

[Genes]
* ppk1 (ACQY1Y_10965): polyphosphate kinase [K00937; EC 2.7.4.1]
* eno (ACQY1Y_20520): enolase 1/2/3 [K01689; EC 4.2.1.11]
* dnaK (ACQY1Y_05980): molecular chaperone DnaK [K04043]
* dnaK (ACQY1Y_22100): molecular chaperone DnaK [K04043]
* dnaK (ACQY1Y_23405): molecular chaperone DnaK [K04043]
* groL (ACQY1Y_01980): chaperonin GroEL [K04077; EC 5.6.1.7]
* groL (ACQY1Y_03655): chaperonin GroEL [K04077; EC 5.6.1.7]
